One subsystem of AGORA2 Shewanella woodyi ATCC 51908, a genome-scale metabolic model of Shewanella woodyi ATCC 51908, version 2.01: 6 reactions and 8 genes.

1. Oxaloacetate Decarboxylase, EC 1.1.1.38, 1.1.1.40, 4.1.1.-, 4.1.1.3
   H+ + Oxaloacetate -> CO2 + Pyruvate  (cytosol)
   Genes: Shewanella_woodyi_ATCC_51908__.RAST.CDS.3522 or (Shewanella_woodyi_ATCC_51908__.RAST.CDS.1851 or Shewanella_woodyi_ATCC_51908__.RAST.CDS.3521) or (Shewanella_woodyi_ATCC_51908__.RAST.CDS.3520 or Shewanella_woodyi_ATCC_51908__.RAST.CDS.1852)

2. Propanoate:CoA ligase (AMP-forming) irreversible
   ATP + H+ + Propionate -> Propinol adenylate + Diphosphate  (cytosol)
   Genes: Shewanella_woodyi_ATCC_51908__.RAST.CDS.2879

3. Propinol Adenylate:Coa Ligase (AMP-Forming) Ec:6.2.1.17 Ec:6.2.1.1
   Propinol adenylate + CoA <-> AMP + H+ + Propanoyl-CoA  (cytosol)
   Genes: Shewanella_woodyi_ATCC_51908__.RAST.CDS.2879

4. ATP:(R)-Glycerate 3-Phosphotransferase Ec:2.7.1.31
   ATP + D-glycerate -> 3-Phospho-D-glycerate + ADP + H+  (cytosol)
   Genes: Shewanella_woodyi_ATCC_51908__.RAST.CDS.3312

5. Isocitrate:NADP+ Oxidoreductase (Decarboxylating) Ec:1.1.1.42
   Isocitrate + NADP+ <-> oxalatosuccinate(3-) + H+ + NADPH  (cytosol)
   Genes: Shewanella_woodyi_ATCC_51908__.RAST.CDS.2855

6. Oxalosuccinate:NADP+ Oxidoreductase (Decarboxylating) Ec:1.1.1.42
   oxalatosuccinate(3-) + H+ -> 2-Oxoglutarate + CO2  (cytosol)
   Genes: Shewanella_woodyi_ATCC_51908__.RAST.CDS.2855

Genes: Shewanella_woodyi_ATCC_51908__.RAST.CDS.3522, Shewanella_woodyi_ATCC_51908__.RAST.CDS.1851, Shewanella_woodyi_ATCC_51908__.RAST.CDS.3521, Shewanella_woodyi_ATCC_51908__.RAST.CDS.3520, Shewanella_woodyi_ATCC_51908__.RAST.CDS.1852, Shewanella_woodyi_ATCC_51908__.RAST.CDS.2855, Shewanella_woodyi_ATCC_51908__.RAST.CDS.2879, Shewanella_woodyi_ATCC_51908__.RAST.CDS.3312

Subsystem: Unassigned